AMP biosynthesis via salvage pathway in Fervidobacterium ngatamarikiense

Class: Purine metabolism. Proteins placed by automatic annotation (unreviewed entries).

Sub-pathway: AMP from ADP
Step 1 of 1: adenylate kinase (EC 2.7.4.3). Genes: adk (JM64_00085, A0A172T0T3)
  AMP + ATP = 2 ADP [RHEA:12973]

Sub-pathway: AMP from adenine
Step 1 of 1: adenine phosphoribosyltransferase (EC 2.4.2.7). Genes: apt (JM64_00650, A0A172T155)
  AMP + diphosphate = 5-phospho-alpha-D-ribose 1-diphosphate + adenine [RHEA:16609]
